Organism: Sphingomonas jinjuensis. Proteins placed by automatic annotation (unreviewed entries).

Sub-pathway: glutaryl-CoA from L-lysine
Step 6 of 6: dihydrolipoyllysine-residue succinyltransferase (EC 2.3.1.61). Genes: GGQ80_002916 (A0A840FBG8)
  N(6)-[(R)-dihydrolipoyl]-L-lysyl-[protein] + succinyl-CoA = N(6)-[(R)-S(8)-succinyldihydrolipoyl]-L-lysyl-[protein] + CoA [RHEA:15213]

Pathway: L-lysine degradation via saccharopine pathway (amino-acid degradation) in Sphingomonas jinjuensis.
